Organism: Candidatus Nitrosoglobus terrae TAO100, genome GCF_002356115.1 (Gammaproteobacteria); 2 of 3 orthologous groups of one pathway present.

- LipA, Lipoate synthase (COG0320; EC 2.8.1.8): TAO_RS02870 (WP_096526531.1, 323 aa)
  [[Fe-S] cluster scaffold protein carrying a second [4Fe-4S](2+) cluster] + N(6)-octanoyl-L-lysyl-[protein] + 2 oxidized [2Fe-2S]-[ferredoxin] + 2 S-adenosyl-L-methionine + 4 H(+) = [[Fe-S] cluster scaffold protein] + N(6)-[(R)-dihydrolipoyl]-L-lysyl-[protein] + 4 Fe(3+) + 2 hydrogen sulfide + 2 5'-deoxyadenosine + 2 L-methionine + 2 reduced [2Fe-2S]-[ferredoxin]
- LipB, Lipoate-protein ligase B (COG0321; EC 2.3.1.181): TAO_RS02865 (WP_096526530.1, 207 aa)
  octanoyl-[ACP] + L-lysyl-[protein] = N(6)-octanoyl-L-lysyl-[protein] + holo-[ACP] + H(+)
Not found in this genome: LplA (COG0095)

Pathway or system: Lipoate biosynthesis.
